Organism: Caenorhabditis elegans

Inferred computationally, by protein orthology, from the curated human pathway; names of forms and residue numbers follow that pathway's proteins.

Steps, following the curated links (steps without a link are placed after those that make their inputs):

(1) ADRM1 binds 26S proteasome
rpn-13 + 26S proteasome => ADRM1:26S proteasome
Compartment: cytosol
Where:
  26S proteasome = complex of 19S regulatory particle, 20S core particle
  19S regulatory particle = complex of 19S RP lid, 19S RP base
  19S RP lid = complex of 19S RP lid particle 2, rpn-12
  19S RP lid particle 2 = complex of 19S RP lid particle 3, 19S RP Lid Module 1
  19S RP lid particle 3 = complex of rpn-3, rpn-7, Ghost homologue of SEM1
  19S RP Lid Module 1 = complex of rpn-6.1, PSMD7:PSMD12:PSMD13:PSMD14
  PSMD7:PSMD12:PSMD13:PSMD14 = complex of rpn-8, rpn-5, rpn-9, PSMD14 (rpn-11)
  19S RP base = complex of rpn-13, rpn-2, PSMC4:PSMC5, PSMC2:PSMC1:PSMD2, PSMC3:PSMC6
  PSMC4:PSMC5 = complex of PSMC5 (rpt-6), PSMC4 (rpt-3)
  PSMC2:PSMC1:PSMD2 = complex of rpn-1, PSMC2:PSMC1
  PSMC2:PSMC1 = complex of PSMC1 (rpt-2), PSMC2 (rpt-1)
  PSMC3:PSMC6 = complex of PSMC3 (rpt-5), PSMC6 (rpt-4)
  20S core particle = complex of 2 20S CP inner ring, 2 20S CP outer ring
  20S CP inner ring = complex of pbs-3, pbs-7, pbs-2, pbs-5, pbs-4, pbs-1, Ghost homologue of PSMB1
  20S CP outer ring = complex of Ghost homologue of PSMA3, pas-1, pas-5, pas-3, pas-6, pas-2, pas-4
  ADRM1:26S proteasome = complex of rpn-13, 26S proteasome
Evidence (PubMed): 18497817, 18497827, 19489724
Followed by: step 2
Leads on, in another pathway, to: ADRM1:26S proteaseome binds USP14

(2) ADRM1:26S proteaseome binds UCHL5
ubh-4 + ADRM1:26S proteasome => ADRM1:26S proteasome:UCHL5
Compartment: cytosol
Where:
  ADRM1:26S proteasome:UCHL5 = complex of ubh-4, ADRM1:26S proteasome
Evidence (PubMed): 17139257, 16990800, 9034192, 24752541

(3) UCHL1, UCHL3 cleave ubiquitin adducts
H2O [cytosol] + UCHL1,UCHL3:Ub-Lys [cytosol] => UCHL1,UCHL3:Ub [cytosol] + L-lysine [cytoplasm]
Catalysed by: UCHL1,UCHL3:Ub-Lys [cytosol], cysteine-type deubiquitinase activity (active unit: UCHL1,UCHL3) (EC 3.4.19.12)
Where:
  UCHL1,UCHL3:Ub-Lys = complex of Ub-Lys, UCHL1,UCHL3
  Ub-Lys = any of N6-glycyl-L-lysine-UBB(1-76) (F52C6.3), N6-glycyl-L-lysine-UBB(77-152) (F52C6.3), N6-glycyl-L-lysine-UBB(153-228) (F52C6.3), Homologues of N6-glycyl-L-lysine-UBC(1-76), Homologues of N6-glycyl-L-lysine-UBC(77-152), Homologues of N6-glycyl-L-lysine-UBC(153-228), Homologues of N6-glycyl-L-lysine-UBC(229-304), Homologues of N6-glycyl-L-lysine-UBC(305-380), Homologues of N6-glycyl-L-lysine-UBC(381-456), Homologues of N6-glycyl-L-lysine-UBC(457-532), Homologues of N6-glycyl-L-lysine-UBC(533-608), Homologues of N6-glycyl-L-lysine-UBC(609-684)
  N6-glycyl-L-lysine-UBB(1-76) (F52C6.3): with N6-glycyl-L-lysine at 76
  N6-glycyl-L-lysine-UBB(77-152) (F52C6.3): with N6-glycyl-L-lysine at 152
  N6-glycyl-L-lysine-UBB(153-228) (F52C6.3): with N6-glycyl-L-lysine at 228
  Homologues of N6-glycyl-L-lysine-UBC(1-76) = any of ubq-1 {N6-glycyl-L-lysine at 76}, ubq-2 {N6-glycyl-L-lysine at 76}
  Homologues of N6-glycyl-L-lysine-UBC(77-152) = any of ubq-1 {N6-glycyl-L-lysine at 152}, ubq-2 {N6-glycyl-L-lysine at 152}
  Homologues of N6-glycyl-L-lysine-UBC(153-228) = any of ubq-1 {N6-glycyl-L-lysine at 228}, ubq-2 {N6-glycyl-L-lysine at 228}
  Homologues of N6-glycyl-L-lysine-UBC(229-304) = any of ubq-1 {N6-glycyl-L-lysine at 304}, ubq-2 {N6-glycyl-L-lysine at 304}
  Homologues of N6-glycyl-L-lysine-UBC(305-380) = any of ubq-1 {N6-glycyl-L-lysine at 380}, ubq-2 {N6-glycyl-L-lysine at 380}
  Homologues of N6-glycyl-L-lysine-UBC(381-456) = any of ubq-1 {N6-glycyl-L-lysine at 456}, ubq-2 {N6-glycyl-L-lysine at 456}
  Homologues of N6-glycyl-L-lysine-UBC(457-532) = any of ubq-1 {N6-glycyl-L-lysine at 532}, ubq-2 {N6-glycyl-L-lysine at 532}
  Homologues of N6-glycyl-L-lysine-UBC(533-608) = any of ubq-1 {N6-glycyl-L-lysine at 608}, ubq-2 {N6-glycyl-L-lysine at 608}
  Homologues of N6-glycyl-L-lysine-UBC(609-684) = any of ubq-1 {N6-glycyl-L-lysine}, ubq-2 {N6-glycyl-L-lysine}
  UCHL1,UCHL3 = any of Homologues of UCHL1, ubh-3
  Homologues of UCHL1 = any of ubh-2, ubh-3, ubh-1
  UCHL1,UCHL3:Ub = complex of UCHL1,UCHL3, ubiquitin
  ubiquitin = any of UBB(1-76) (F52C6.3), UBB(77-152) (F52C6.3), UBB(153-228) (F52C6.3), Homologues of UBC(1-76), Homologues of UBC(77-152), Homologues of UBC(153-228), Homologues of UBC(229-304), Homologues of UBC(305-380), Homologues of UBC(381-456), Homologues of UBC(457-532), Homologues of UBC(533-608), Homologues of UBC(609-684)
  Homologues of UBC(1-76) = any of ubq-1, ubq-2
  Homologues of UBC(77-152) = any of ubq-1, ubq-2
  Homologues of UBC(153-228) = any of ubq-1, ubq-2
  Homologues of UBC(229-304) = any of ubq-1, ubq-2
  Homologues of UBC(305-380) = any of ubq-1, ubq-2
  Homologues of UBC(381-456) = any of ubq-1, ubq-2
  Homologues of UBC(457-532) = any of ubq-1, ubq-2
  Homologues of UBC(533-608) = any of ubq-1, ubq-2
  Homologues of UBC(609-684) = any of ubq-1, ubq-2
  L-lysine = L-lysinium(1+)
Evidence (PubMed): 9790970, 25403879, 9521656, 2530630, 25531226, 12210873, 12408865, 16923396

(4) UCHL3, SENP8 cleave NEDD8
H2O + UCHL3,SENP8:NEDD8(1-88) => ned-8 + UCHL3,SENP8:NEDD8
Compartment: cytosol
Catalysed by: UCHL3,SENP8:NEDD8(1-88), deNEDDylase activity (active unit: UCHL3,SENP8)
Where:
  UCHL3,SENP8:NEDD8(1-88) = complex of UCHL3,SENP8, ned-8
  UCHL3,SENP8 = any of ubh-3, ulp-3
  UCHL3,SENP8:NEDD8 = complex of UCHL3,SENP8, ned-8
Evidence (PubMed): 9790970, 10713173, 18782863
Leads on, in another pathway, to: Release of mature NEDD8

Genes (38): F52C6.3, ned-8, pas-1, pas-2, pas-3, pas-4, pas-5, pas-6, pbs-1, pbs-2, pbs-3, pbs-4, pbs-5, pbs-7, rpn-1, rpn-11, rpn-12, rpn-13, rpn-2, rpn-3, rpn-5, rpn-6.1, rpn-7, rpn-8, rpn-9, rpt-1, rpt-2, rpt-3, rpt-4, rpt-5, rpt-6, ubh-1, ubh-2, ubh-3, ubh-4, ubq-1, ubq-2, ulp-3

These steps make up the pathway: UCH proteinases
Reactome R-CEL-5689603

Part of: Deubiquitination

Evidence (PubMed): 19243136, 9521656, 19188440, 9034192, 16325574